Serotonin biosynthesis in Bombyx mori

Class: Aromatic compound metabolism. Proteins placed by automatic annotation (unreviewed entries).

Sub-pathway: serotonin from L-tryptophan
Step 1 of 2: tryptophan 5-monooxygenase (EC 1.14.16.4). Genes: A0A0A0QIF7
  (6R)-L-erythro-5,6,7,8-tetrahydrobiopterin + L-tryptophan + O2 = 5-hydroxy-L-tryptophan + (4aS,6R)-4a-hydroxy-L-erythro-5,6,7,8-tetrahydrobiopterin [RHEA:16709]

Not placed at a step:
Other members. Genes: LOC101740691 (A0A8R1XPX8)
